Sesquiterpenoid and triterpenoid biosynthesis in Candida glabrata (strain ATCC 2001 / CBS 138 / JCM 3761 / NBRC 0622 / NRRL Y-65)
Subsystem of Path2Models BMID000000141266, a genome-scale metabolic model of Candida glabrata (strain ATCC 2001 / CBS 138 / JCM 3761 / NBRC 0622 / NRRL Y-65). It holds 3 reactions and 2 genes.
The model assigns no subsystems; reactions are grouped by the KEGG pathway of their KEGG reaction, so a group may be only a fragment of its pathway. Arrows are two-way because the pipeline did not curate directions.

- 2 Farnesyl diphosphate <-> diphosphate(3-) + presqualene diphosphate in the intracellular. farnesyl-diphosphate:farnesyl-diphosphate farnesyltransferase (EC 2.5.1.-, 2.5.1.103, 2.5.1.21, 2.5.1.96), encoded by CAGL0M07095g.
- H(+) + presqualene diphosphate + NADPH <-> diphosphate(3-) + squalene + NADP(+) in the intracellular. presqualene-diphosphate diphosphate-lyase (reducing, squalene-forming) (EC 1.3.1.-, 1.3.1.96, 2.5.1.21), encoded by CAGL0M07095g.
- H(+) + squalene + dioxygen + NADPH <-> (S)-2,3-epoxysqualene + H2O + NADP(+) in the intracellular. squalene,NADPH:oxygen oxidoreductase (2,3-epoxidizing) (EC 1.14.13.132, 1.14.99.7), encoded by CAGL0D05940g.